L-valine degradation in Vibrio eleionomae

Class: Amino-acid degradation. Proteins placed by automatic annotation (unreviewed entries).

Member: 3-hydroxyisobutyrate dehydrogenase (EC 1.1.1.31). Genes: mmsB (F9817_17725, A0A7X4RW55)
  3-hydroxy-2-methylpropanoate + NAD(+) = 2-methyl-3-oxopropanoate + NADH + H(+) [RHEA:17681]
